One subsystem of AGORA2 Pediococcus acidilactici ERR2221382, a genome-scale metabolic model of Pediococcus acidilactici ERR2221382, version 2.01: 3 reactions and 3 genes.
Reactions are grouped by the subsystem they have in other AGORA2 strains.

1. Acetylornithine deacetylase, reversible, EC 3.5.1.14, 3.5.1.16
   N(2)-acetyl-L-ornithine + H2O ⇌ Acetate + Ornithine  (cytoplasm)
   Genes: ERR2221382.contigs.RAST.CDS.117 or ERR2221382.contigs.RAST.CDS.588

2. ornithine carbamoyltransferase, EC 2.1.3.3
   Carbamoyl phosphate + Ornithine ⇌ L-citrulline + H+ + phosphate  (cytoplasm)
   Genes: ERR2221382.contigs.RAST.CDS.1643

3. L-Glutamate 5-Semialdehyde Dehydratase (Spontaneous)
   L-Glutamate 5-semialdehyde → 1-Pyrroline-5-carboxylate + H2O + H+  (cytoplasm)

Genes: ERR2221382.contigs.RAST.CDS.117, ERR2221382.contigs.RAST.CDS.588, ERR2221382.contigs.RAST.CDS.1643

Subsystem: Urea cycle